One subsystem of Path2Models BMID000000141709, a genome-scale metabolic model of Brucella abortus (strain 2308): 21 reactions and 18 genes.
The model assigns no subsystems; reactions are grouped by the KEGG pathway of their KEGG reaction, so a group may be only a fragment of its pathway. Arrows are two-way because the pipeline did not curate directions.

reaction | equation | compartment | EC | gene rule | PMID
S-adenosyl-L-methionine:3-(all-trans-octaprenyl)benzene-1,2-diol 2-O-methyltransferase | H(+) + 2-methoxy-6-(all-trans-octaprenyl)phenol + S-adenosyl-L-homocysteine <-> S-adenosyl-L-methionine + 3-(all-trans-octaprenyl)benzene-1,2-diol | intracellular | 2.1.1.222, 2.1.1.64 | BAB1_1085 or BAB1_1875 or MetaCyc_GJOQ_1926_MONOMER | -
R04987 | 3-(all-trans-octaprenyl)benzene-1,2-diol + H2O + NADP(+) <-> H(+) + 2-octaprenylphenol + dioxygen + NADPH | intracellular | 1.14.13.- | BAB2_1025 or MetaCyc_GJOQ_3280_MONOMER | -
3-octaprenyl-4-hydroxybenzoate carboxy-lyase | H(+) + 4-hydroxy-3-octaprenylbenzoate <-> CO(2) + 2-octaprenylphenol | intracellular | 4.1.1.- | BAB2_0910 or MetaCyc_GJOQ_3163_MONOMER | -
4-hydroxy-3-polyprenylbenzoate carboxy-lyase | H(+) + 4-Hydroxy-3-polyprenylbenzoate <-> CO(2) + 2-Polyprenylphenol | intracellular | 4.1.1.- | BAB2_0910 | -
2-polyprenylphenol,NADPH:oxygen oxidoreductase (6-hydroxylating) | H2O + NADP(+) + 2-Polyprenyl-6-hydroxyphenol <-> H(+) + dioxygen + 2-Polyprenylphenol + NADPH | intracellular | - | BAB2_1025 | -
R08773 | H2O + 2-Polyprenyl-6-methoxy-1,4-benzoquinone <-> dioxygen + 2-Polyprenyl-6-methoxyphenol | intracellular | 1.14.13.- | BAB1_1898 or BAB2_0667 | -
S-adenosyl-L-methionine:3-polyprenylcatechol 1-O-methyltransferase | H(+) + S-adenosyl-L-homocysteine + 2-Polyprenyl-6-methoxyphenol <-> S-adenosyl-L-methionine + 2-Polyprenyl-6-hydroxyphenol | intracellular | 2.1.1.222 | BAB1_1085 or BAB1_1875 | -
R08781 | S-adenosyl-L-homocysteine + Ubiquinone <-> S-adenosyl-L-methionine + 2-Polyprenyl-3-methyl-5-hydroxy-6-methoxy-1,4-benzoquinone | intracellular | 2.1.1.114, 2.1.1.64 | BAB1_1085 or BAB1_1875 | -
R05614 | H(+) + S-adenosyl-L-homocysteine + Ubiquinone-8 <-> S-adenosyl-L-methionine + 5-hydroxy-6-methoxy-3-methyl-2-octaprenyl-1,4-benzoquinone | intracellular | 2.1.1.64 | BAB1_1085 or BAB1_1875 | -
R06859 | H(+) + Phylloquinone + S-adenosyl-L-homocysteine <-> S-adenosyl-L-methionine + demethylphylloquinone | intracellular | 2.1.1.163 | BAB2_1026 | -
S-adenosyl-L-methione:demethylmenaquinone methyltransferase | H(+) + S-adenosyl-L-homocysteine + Menaquinone <-> S-adenosyl-L-methionine + 2-Demethylmenaquinone | intracellular | 2.1.1.163 | BAB2_1026 | -
R08774 | S-adenosyl-L-homocysteine + 2-Polyprenyl-3-methyl-6-methoxy-1,4-benzoquinone <-> S-adenosyl-L-methionine + 2-Polyprenyl-6-methoxy-1,4-benzoquinone | intracellular | 2.1.1.201 | BAB2_1026 | -
methyltransferase | H(+) + S-adenosyl-L-homocysteine + 2-Octaprenyl-3-methyl-6-methoxy-1,4-benzoquinone <-> S-adenosyl-L-methionine + 6-methoxy-2-octaprenyl-1,4-benzoquinone | intracellular | 2.1.1.163, 2.1.1.201 | BAB2_1026 | -
R04989 | 2-methoxy-6-(all-trans-octaprenyl)phenol + dioxygen + NADPH <-> 6-methoxy-2-octaprenyl-1,4-benzoquinone + H2O + NADP(+) | intracellular | 1.14.13.- | BAB1_1898 or BAB2_0667 | -
4-Hydroxyphenylpyruvate:oxygen oxidoreductase (hydroxylating,decarboxylating) | CO(2) + homogentisate <-> 3-(4-hydroxyphenyl)pyruvate + dioxygen | intracellular | 1.13.11.27 | - | -
L-tyrosine:2-oxoglutarate aminotransferase | 2-oxoglutarate + L-tyrosine zwitterion <-> 3-(4-hydroxyphenyl)pyruvate + L-glutamate | intracellular | 2.6.1.1, 2.6.1.5, 2.6.1.57, 2.6.1.9 | BAB1_1514 or BAB1_0657 or BAB1_1988 or MetaCyc_GJOQ_1427_MONOMER or MetaCyc_GJOQ_1547_MONOMER | -
chorismate hydroxymutase | chorismate(2-) <-> isochorismate(2-) | intracellular | 5.4.4.2, 5.4.99.6 | BAB2_0015 or MetaCyc_GJOQ_2257_MONOMER | -
Polyisopentenylpyrolinate:4-hydroxybenzoate nonaprenyltransferase | H(+) + diphosphate(3-) + 4-Hydroxy-3-polyprenylbenzoate <-> 4-hydroxybenzoate + all-trans-Polyprenyl diphosphate | intracellular | 2.5.1.-, 2.5.1.39 | BAB1_0443 | -
all-trans-octaprenyl-diphosphate:4-hydroxybenzoate 3-octaprenyltransferase | 4-hydroxybenzoate + all-trans-Octaprenyl diphosphate <-> diphosphate(3-) + 4-hydroxy-3-octaprenylbenzoate | intracellular | 2.5.1.-, 2.5.1.39 | BAB1_0443 | -
R05616 | all-trans-Hexaprenyl diphosphate + 4-hydroxybenzoate <-> diphosphate(3-) + 3-hexaprenyl-4-hydroxybenzoate | intracellular | 2.5.1.-, 2.5.1.39 | - | -
solanesyl-diphosphate:4-hydroxybenzoate nonaprenyltransferase | H(+) + diphosphate(3-) + nonaprenyl-4-hydroxybenzoate <-> 4-hydroxybenzoate + Solanesyl diphosphate | intracellular | 2.5.1.39 | - | -

Genes: BAB1_1085, BAB1_1875, MetaCyc_GJOQ_1926_MONOMER, BAB2_1025, MetaCyc_GJOQ_3280_MONOMER, BAB2_0910, MetaCyc_GJOQ_3163_MONOMER, BAB2_0015, MetaCyc_GJOQ_2257_MONOMER, BAB1_0443, BAB2_1026, BAB1_1898, BAB2_0667, BAB1_1514, BAB1_0657, BAB1_1988, MetaCyc_GJOQ_1427_MONOMER, MetaCyc_GJOQ_1547_MONOMER

Subsystem: Ubiquinone and other terpenoid-quinone biosynthesis